Organism: Aspergillus novoparasiticus. Proteins placed by automatic annotation (unreviewed entries).

Sub-pathway: myo-inositol from D-glucose 6-phosphate
Step 1 of 2: inositol-3-phosphate synthase (EC 5.5.1.4). Genes: BDV33DRAFT_205176 (A0A5N6EMC2)
  D-glucose 6-phosphate = 1D-myo-inositol 3-phosphate [RHEA:10716]
Step 2 of 2: inositol-phosphate phosphatase (EC 3.1.3.25). Genes: BDV33DRAFT_184320 (A0A5N6E8I5), BDV33DRAFT_232038 (A0A5N6EM00)
  a myo-inositol phosphate + H2O = myo-inositol + phosphate [RHEA:24056]

Pathway: myo-inositol biosynthesis (polyol metabolism) in Aspergillus novoparasiticus.
